# Protein homeostasis > ubiquitin-proteasome system > ubiquitin-fold protein deconjugation > ubiquitin deconjugation > UCH deubiquitinase activities

Organism: Daucus carota
Source: MapMan bin assignment (PLAZA 5.0)

Protein homeostasis > ubiquitin-proteasome system > ubiquitin-fold protein deconjugation > ubiquitin deconjugation > UCH deubiquitinase activities > deubiquitinase (UCH1/2) (1):
- DCAR_018595

Protein homeostasis > ubiquitin-proteasome system > ubiquitin-fold protein deconjugation > ubiquitin deconjugation > UCH deubiquitinase activities > deubiquitinase (UCH3) (2):
DCAR_004606 DCAR_000641

Identifier: 19.2.3.1.3
Parent bin: Protein homeostasis > ubiquitin-proteasome system > ubiquitin-fold protein deconjugation > ubiquitin deconjugation
Child terms with annotated genes: Protein homeostasis > ubiquitin-proteasome system > ubiquitin-fold protein deconjugation > ubiquitin deconjugation > UCH deubiquitinase activities > deubiquitinase (UCH1/2) (1); Protein homeostasis > ubiquitin-proteasome system > ubiquitin-fold protein deconjugation > ubiquitin deconjugation > UCH deubiquitinase activities > deubiquitinase (UCH3) (2)
